# DNA damage response > nucleotide excision repair (NER) > multi-functional TFIIh complex > core module > subunit SSL2/XPB

Organism: Durio zibethinus
Source: MapMan bin assignment (PLAZA 5.0)

Genes assigned to this bin (2):
- Duzib084G0223
- Duzib205G0291

Identifier: 14.6.3.2.3
Parent bin: DNA damage response > nucleotide excision repair (NER) > multi-functional TFIIh complex > core module
